Cysteine and methionine metabolism - Abyssibius alkaniclasticus
KEGG pathway aalk00270
Organism: Abyssibius alkaniclasticus (Prokaryotes > Bacteria > Alphaproteobacteria > Abyssibius)
Genes are placed on KEGG's reference pathway by orthology. The organism may not use every step.
Only part of this genome's gene assignments is listed here.
Class: Metabolism > Amino acid metabolism

Cysteine biosynthesis, serine => cysteine (module M00021, complete in this genome)
Step 1: L-Serine <=> O-Acetyl-L-serine. L-Serine + Acetyl-CoA <=> O-Acetyl-L-serine + CoA (R00586, EC 2.3.1.30). Catalysed by serine O-acetyltransferase: cysE (LGT41_0014080).
Step 2: O-Acetyl-L-serine + Hydrogen sulfide => L-Cysteine. O-Acetyl-L-serine + Hydrogen sulfide <=> L-Cysteine + Acetate (R00897, EC 2.5.1.47). Catalysed by cysteine synthase: cysK (LGT41_0004850).

Methionine degradation (module M00035, partly present)
Step 1: L-Methionine => S-Adenosyl-L-methionine. Orthophosphate + Diphosphate + S-Adenosyl-L-methionine <=> ATP + L-Methionine + H2O (R00177, EC 2.5.1.6). Catalysed by S-adenosylmethionine synthetase: metK (LGT41_0006650).
Step 2: S-Adenosyl-L-methionine => S-Adenosyl-L-homocysteine. S-Adenosyl-L-methionine + DNA cytosine <=> S-Adenosyl-L-homocysteine + 5-Methylcytosine in DNA (R04858, EC 2.1.1.37). Catalysed by DNA (cytosine-5)-methyltransferase 1: LGT41_0010600.
Step 3: S-Adenosyl-L-homocysteine => L-Homocysteine. S-Adenosyl-L-homocysteine + H2O <=> Adenosine + L-Homocysteine (R00192, EC 3.13.2.1). Catalysed by adenosylhomocysteinase: ahcY (LGT41_0004215).
Step 4: L-Serine + L-Homocysteine => L-Cystathionine. Reaction R01290.

Further reactions
  5'-Methylthioadenosine => S-Methyl-5-thio-D-ribose 1-phosphate. 5'-Methylthioadenosine + Orthophosphate <=> Adenine + S-Methyl-5-thio-D-ribose 1-phosphate (R01402, EC 2.4.2.28). Catalysed by 5'-methylthioadenosine phosphorylase: LGT41_0006430; purine-nucleoside/S-methyl-5'-thioadenosine phosphorylase / adenosine deaminase: pgeF (LGT41_0001505).
  4-Methylthio-2-oxobutanoic acid => L-Methionine. 4-Methylthio-2-oxobutanoic acid + L-Glutamate <=> L-Methionine + 2-Oxoglutarate (R07396, EC 2.6.1.57). Catalysed by aromatic-amino-acid transaminase: LGT41_0006500.
  L-Homoserine <=> O-Succinyl-L-homoserine. Succinyl-CoA + L-Homoserine <=> CoA + O-Succinyl-L-homoserine (R01777, EC 2.3.1.46). Catalysed by homoserine O-succinyltransferase/O-acetyltransferase: metA (LGT41_0013390).
  L-Cystathionine => L-Homocysteine. L-Cystathionine + H2O <=> L-Homocysteine + Ammonia + Pyruvate (R01286, EC 4.4.1.13). Catalysed by cysteine-S-conjugate beta-lyase: LGT41_0000595.
  L-Homocysteine => L-Methionine. 5-Methyltetrahydrofolate + L-Homocysteine <=> Tetrahydrofolate + L-Methionine (R00946, EC 2.1.1.13). Catalysed by 5-methyltetrahydrofolate--homocysteine methyltransferase: bmt (LGT41_0012535).
  L-Homoserine => O-Acetyl-L-homoserine. Acetyl-CoA + L-Homoserine <=> CoA + O-Acetyl-L-homoserine (R01776, EC 2.3.1.31). Catalysed by homoserine O-succinyltransferase/O-acetyltransferase: metA.
  (S)-2-Aminobutanoate => gamma-L-Glutamyl-L-2-aminobutyrate. ATP + L-Glutamate + (S)-2-Aminobutanoate <=> ADP + Orthophosphate + gamma-L-Glutamyl-L-2-aminobutyrate (R10993, EC 6.3.2.2). Catalysed by glutamate---cysteine ligase: LGT41_0005875.
  O-Succinyl-L-homoserine => L-Homocysteine. O-Succinyl-L-homoserine + Hydrogen sulfide <=> L-Homocysteine + Succinate (R01288, EC 2.5.1.-). Catalysed by O-succinylhomoserine sulfhydrylase: metZ (LGT41_0009530).
  L-Cysteine <=> Pyruvate. L-Cysteine + H2O <=> Hydrogen sulfide + Pyruvate + Ammonia (R00782, EC 4.4.1.13). Catalysed by cysteine-S-conjugate beta-lyase: LGT41_0000595.
  Mercaptopyruvate => Pyruvate. Mercaptopyruvate + Thioredoxin <=> Hydrogen sulfide + Pyruvate + Thioredoxin disulfide (R03105, EC 2.8.1.2). Catalysed by thiosulfate/3-mercaptopyruvate sulfurtransferase: sseA (LGT41_0006495).
  L-Cystine => Thiocysteine. L-Cystine + H2O <=> Pyruvate + Ammonia + Thiocysteine (R02408, EC 4.4.1.13). Catalysed by cysteine-S-conjugate beta-lyase: LGT41_0000595.
  O-Phospho-L-serine <=> 3-Phosphonooxypyruvate. O-Phospho-L-serine + 2-Oxoglutarate <=> 3-Phosphonooxypyruvate + L-Glutamate (R04173, EC 2.6.1.52). Catalysed by phosphoserine aminotransferase: LGT41_0015170.
  3-Phosphonooxypyruvate <=> 3-Phospho-D-glycerate. 3-Phospho-D-glycerate + NAD+ <=> 3-Phosphonooxypyruvate + NADH + H+ (R01513, EC 1.1.1.95). Catalysed by D-3-phosphoglycerate dehydrogenase / 2-oxoglutarate reductase: serA (LGT41_0015165).
  O-Phospho-L-serine => L-Cysteine. O-Phospho-L-serine + Hydrogen sulfide <=> L-Cysteine + Orthophosphate (R07274, EC 2.5.1.47). Catalysed by cysteine synthase: cysK.
  (2R)-3-Sulfolactate <=> 3-Sulfopyruvate. (2R)-3-Sulfolactate + NAD+ <=> 3-Sulfopyruvate + NADH + H+ (R07136, EC 1.1.1.37). Catalysed by malate dehydrogenase: mdh (LGT41_0002085).

Modules complete in this genome
  Cysteine biosynthesis, serine => cysteine (M00021)
